Organism: Diaphorina citri. Proteins placed by automatic annotation (unreviewed entries).

Sub-pathway: acetoacetyl-CoA from succinyl-CoA
Step 1 of 1: 3-oxoacid CoA-transferase (EC 2.8.3.5). Genes: LOC113467293 (A0A3Q0ISE0)
  a 3-oxo acid + succinyl-CoA = a 3-oxoacyl-CoA + succinate [RHEA:24564]

Pathway: succinyl-CoA degradation (ketone metabolism) in Diaphorina citri.
